# Selenocompound metabolism - Benincasa hispida (wax gourd)
KEGG pathway bhj00450
Organism: Benincasa hispida (wax gourd) (Eukaryotes > Plants > Eudicots > Cucumber family)
The steps and any description are KEGG's general ones. This genome's genes are matched to them by orthology.
Class: Metabolism > Metabolism of other amino acids

[Reactions]
L-Selenocysteine => L-Alanine + Hydrogen selenide. L-Selenocysteine + Reduced acceptor <=> Hydrogen selenide + L-Alanine + Acceptor (R03599, EC 4.4.1.16). Catalysed by cysteine desulfurase / selenocysteine lyase: CPNIFS (120089485).
Selenate => Adenylyl selenate. ATP + Selenate <=> Diphosphate + Adenylyl selenate (R04929, EC 2.7.7.4). Catalysed by 3'-phosphoadenosine 5'-phosphosulfate synthase: 120092961, 120083574, APS2 (120087155).
L-Selenocysteine => L-Selenocystathionine. O-Phosphorylhomoserine + L-Selenocysteine <=> L-Selenocystathionine + Orthophosphate (R04944, EC 2.5.1.48). Catalysed by cystathionine gamma-synthase: MTO1 (120091054).
L-Selenocystathionine => Selenohomocysteine. L-Selenocystathionine + H2O <=> Selenohomocysteine + Ammonia + Pyruvate (R04941, EC 4.4.1.13). Catalysed by cysteine-S-conjugate beta-lyase: CBL (120075731).
Selenohomocysteine => L-Selenomethionine. Selenohomocysteine + 5-Methyltetrahydropteroyltri-L-glutamate <=> L-Selenomethionine + Tetrahydropteroyltri-L-glutamate (R09365, EC 2.1.1.14). Catalysed by 5-methyltetrahydropteroyltriglutamate--homocysteine methyltransferase: 120090931, 120091063, 120071349.
L-Selenomethionine => Methaneselenol. L-Selenomethionine + H2O <=> Methaneselenol + Ammonia + 2-Oxobutanoate (R04770, EC 4.4.1.11). Catalysed by methionine-gamma-lyase: 120068289, MGL (120069006).
L-Selenomethionine <=> Se-Methylselenomethionine. S-Adenosyl-L-methionine + L-Selenomethionine <=> S-Adenosyl-L-homocysteine + Se-Methylselenomethionine (R04772, EC 2.1.1.12). Catalysed by methionine S-methyltransferase: MMT (120091213).
L-Selenomethionine => Selenomethionyl-tRNA(Met). ATP + L-Selenomethionine + tRNA(Met) <=> AMP + Diphosphate + Selenomethionyl-tRNA(Met) (R04773, EC 6.1.1.10). Catalysed by methionyl-tRNA synthetase: OVA1 (120080456), 120092985.
L-Selenocysteine => L-Selenocystathionine. O-Succinyl-L-homoserine + L-Selenocysteine <=> L-Selenocystathionine + Succinate (R04946, EC 2.5.1.48). Catalysed by cystathionine gamma-synthase: MTO1.
Selenite => Hydrogen selenide. Hydrogen selenide + 3 NADP+ + 3 H2O <=> Selenite + 3 NADPH + 5 H+ (R03596, EC 1.8.1.9). Catalysed by thioredoxin reductase (NADPH): 120091506, 120073025, NTRC (120074146).
Methylselenic acid => Methaneselenol. 2 NADPH + 2 H+ + Methylselenic acid <=> 2 NADP+ + 2 H2O + Methaneselenol (R09372, EC 1.8.1.9). Catalysed by thioredoxin reductase (NADPH): 120091506, 120073025, NTRC.
